PlantSEED subsystem: Phenylpropanoids general biosynthesis

Organism: Spirodela polyrhiza. PlantSEED functional roles with their genes and reactions; genes were assigned by protein similarity to curated Arabidopsis enzymes.

Phenylalanine ammonia-lyase (EC 4.3.1.24)
  genes: Spipo11G0025500, Spipo1G0003500, Spipo15G0044700
  L-Phenylalanine <=> NH3 + (E)-Cinnamate
  L-Tyrosine => NH3 + 4-Coumarate
Trans-cinnamate 4-monooxygenase (EC 1.14.13.11)
  genes: Spipo12G0063200, Spipo6G0058400, Spipo29G0013100
  NADPH + O2 + H+ + (E)-Cinnamate => H2O + NADP + 4-Coumarate
Ferulate-5-hydroxylase (EC 1.14.13.-)
  genes: Spipo16G0010200
  NADPH + O2 + H+ + Ferulaldehyde => H2O + NADP + 5-Hydroxyconiferaldehyde
  NADPH + O2 + H+ + Ferulate => H2O + NADP + 5-Hydroxyferulate
Coniferyl-aldehyde dehydrogenase (EC 1.2.1.68)
  genes: Spipo21G0015000, Spipo0G0077200
  H2O + NADP + Sinapaldehyde => NADPH + 2 H+ + Sinapate
  H2O + NAD + Ferulaldehyde <=> NADH + 2 H+ + Ferulate
  H2O + NADP + Ferulaldehyde <=> NADPH + 2 H+ + Ferulate

Class: Cell wall

MetaCyc pathways covered: ferulate and sinapate biosynthesis; trans-cinnamoyl-CoA biosynthesis; phenylpropanoid biosynthesis, initial reactions